Organism: Zasmidium cellare ATCC 36951. Proteins placed by automatic annotation (unreviewed entries).

Sub-pathway: formate from formaldehyde (glutathione route)
Step 1 of 3: S-(hydroxymethyl)glutathione synthase (EC 4.4.1.22). Genes: M409DRAFT_66941 (A0A6A6CFR7)
  S-(hydroxymethyl)glutathione = glutathione + formaldehyde [RHEA:22488]

Pathway: formaldehyde degradation (one-carbon metabolism) in Zasmidium cellare ATCC 36951.
